Cell wall organisation > sporopollenin > biosynthesis > fatty acyl-CoA reductase (MS2)
Dioscorea dumetorum, MapMan bin assignment (PLAZA 5.0)

Identifier: 21.8.1.4
Parent bin: Cell wall organisation > sporopollenin > biosynthesis

Genes assigned to this bin (2):
- DDU685G0005
- DDU801G0461
